UDP-α-D-xylose biosynthesis

Organism: Zea mays
Source: CornCyc table of 20230103 (computationally predicted pathway/genome database)

Identifier: PWY-4821
Synonyms: UDP-xylose biosynthesis; UDP-D-xylose biosynthesis
Pathway class: UDP-sugar Biosynthesis
Part of: UDP-sugars interconversion
Sub-pathways: UDP-α-D-glucuronate biosynthesis (from UDP-glucose)
Linked pathways: UDP-α-D-glucose -> UDP-α-D-glucose biosynthesis
Evidence in the reference record: computational

Summary (from the reference record of this pathway):
General Information: UDP-xylose (UDP-Xyl) is a nucleotide sugar involved in the synthesis of diverse plant cell wall hemicellulose (xyloglucan, xylan) and minor plant metabolites. Moreover, UDP-Xyl is required for the synthesis of glycoproteins, animal proteoglycans and fungal polysaccharides (for review see [PMID 12481102]). This Pathway in Plants: In plants, the biosynthesis of UDP-Xyl occurs both in the cytosol and in membrane-bound compartments. The major biosynthesis route occurs through the conversion of UDP-glucose (UDP-Glc). This conversion involves two enzymatic steps: the oxidation of UDP-Glc to UDP-glucuronate (UDP-GlcA) by a UDP-Glc dehydrogenase and the subsequent decarboxylation to UDP-Xyl by a UDP-GlcA decarboxylase. Regulation of these enzymes is important in understanding the partitioning of carbon into hemicellulose away from starch, sucrose and cellulose, which are irreversible processes. Biochemical evidence suggests that the timing of expression of UDP-Glc dehydrogenase and to some extent that of UDP-GlcA decarboxylase may control the flux of carbon into hemicellulose in vascular differentiating tissues. Key Notes on the Enzymes: In plants, two different types of UDP-Glc dehydrogenases have been identified so far: the first type, exemplified by the UDP-Glc dehydrogenase isolated from soybean nodules [PMID 8938413], has a unique catalytic activity towards UDP-Glc (EC 1.1.1.22); the second type exemplified by the mammalian-like tobacco dehydrogenase [PMID 15821883] has dual dehydrogenase activities towards UDP-Glc (EC 1.1.1.22) and ethanol (EC 1.1.1.1). Similarly, biochemical analysis of UDP-glucuronate decarboxylases suggests that this enzyme may come in different forms [PMID 15821883].

Steps:
[UDP-α-D-glucuronate biosynthesis (from UDP-glucose)]
1. UDP-α-D-glucose + H2O + 2 NAD+ => UDP-α-D-glucuronate + 2 NADH + 3 H+ (EC 1.1.1.22; UGD-RXN)
   enzyme: UDP-glucose 6-dehydrogenase, encoded by Zm00001eb050080, Zm00001eb057810, Zm00001eb214560
2. UDP-α-D-glucuronate + H+ => UDP-α-D-xylose + CO2 (EC 4.1.1.35; UDP-GLUCURONATE-DECARBOXYLASE-RXN)
   enzyme: UDP-xylose synthase, encoded by Zm00001eb012580, Zm00001eb038440, Zm00001eb056090, Zm00001eb130620, Zm00001eb137540, Zm00001eb148640, Zm00001eb271670, Zm00001eb285660, Zm00001eb289340, Zm00001eb315590, Zm00001eb346580, Zm00001eb362330, Zm00001eb368100, Zm00001eb397360, Zm00001eb397580, Zm00001eb431770

Genes (19): Zm00001eb050080, Zm00001eb057810, Zm00001eb214560, Zm00001eb012580, Zm00001eb038440, Zm00001eb056090, Zm00001eb130620, Zm00001eb137540, Zm00001eb148640, Zm00001eb271670, Zm00001eb285660, Zm00001eb289340, Zm00001eb315590, Zm00001eb346580, Zm00001eb362330, Zm00001eb368100, Zm00001eb397360, Zm00001eb397580, Zm00001eb431770
